Cholesterol metabolism in Ameiurus melas

Class: Steroid metabolism. Proteins placed by automatic annotation (unreviewed entries).

Member. Genes: AMELA_G00284690 (A0A7J5ZKD0), AMELA_G00108960 (A0A7J6APF0)
  cholesterol(in) = cholesterol(out) [RHEA:39747]
Member: adrenodoxin-NADP(+) reductase (EC 1.18.1.6). Genes: AMELA_G00110720 (A0A7J6ARS9)
  2 reduced [adrenodoxin] + NADP(+) + H(+) = 2 oxidized [adrenodoxin] + NADPH [RHEA:42312]
Member: galactosylceramidase (EC 3.2.1.46); glucosylceramidase (EC 3.2.1.45). Genes: AMELA_G00081560 (A0A7J6B2L2)
  beta-D-glucosyl-N-(9Z-octadecenoyl)-sphing-4E-enine + cholesterol = N-(9Z-octadecenoyl)-sphing-4-enine + cholesteryl 3-beta-D-glucoside [RHEA:58324]
  a beta-D-galactosyl-(1<->1')-N-acylsphing-4-enine + cholesterol = cholesteryl 3-beta-D-galactoside + an N-acylsphing-4-enine [RHEA:70235]
  1-(beta-D-galactosyl)-N-dodecanoylsphing-4-enine + cholesterol = cholesteryl 3-beta-D-galactoside + N-dodecanoylsphing-4-enine [RHEA:70255]
  a beta-D-galactosyl-(1<->1')-N-acylsphing-4-enine + H2O = D-galactose + an N-acylsphing-4-enine [RHEA:14297]
  a beta-D-glucosyl-(1<->1')-N-acylsphing-4-enine + cholesterol = cholesteryl 3-beta-D-glucoside + an N-acylsphing-4-enine [RHEA:58264]
  a beta-D-glucosyl-(1<->1')-N-acylsphing-4-enine + H2O = an N-acylsphing-4-enine + D-glucose [RHEA:13269]
  cholesteryl 3-beta-D-glucoside + H2O = cholesterol + D-glucose [RHEA:11956]
  beta-D-glucosyl-(1<->1)-N-octadecanoylsphing-4-enine + cholesterol = cholesteryl 3-beta-D-glucoside + N-octadecanoylsphing-4-enine [RHEA:70311]
  beta-D-xylosyl-(1<->1')-N-(9Z-octadecenoyl)-sphing-4-enine + cholesterol = cholesteryl 3-beta-D-xyloside + N-(9Z-octadecenoyl)-sphing-4-enine [RHEA:70251]
  a beta-D-xylosyl-(1<->1')-N-acylsphing-4-enine + cholesterol = cholesteryl 3-beta-D-xyloside + an N-acylsphing-4-enine [RHEA:70239]
  beta-D-glucosyl-N-dodecanoylsphing-4-enine + cholesterol = N-dodecanoylsphing-4-enine + cholesteryl 3-beta-D-glucoside [RHEA:70307]
  beta-D-glucosyl-N-octanoylsphing-4E-enine + cholesterol = N-octanoylsphing-4-enine + cholesteryl 3-beta-D-glucoside [RHEA:70303]
  beta-D-glucosyl-(1<->1')-N-(15Z-tetracosenoyl)-sphing-4-enine + cholesterol = N-(15Z-tetracosenoyl)-sphing-4-enine + cholesteryl 3-beta-D-glucoside [RHEA:70315]
